Amino Acid Metabolism in Zunongwangia profunda SM A87 SMA 87
Subsystem of EMBL GEMs Zunongwangia profunda SM A87 SMA 87, a genome-scale metabolic model of Zunongwangia profunda SM A87 SMA 87. It holds 4 reactions and 3 genes.
The model file names no subsystems; reactions are grouped by the subsystem or pathway that their identifiers have in BiGG, VMH, KEGG or MetaCyc, so a group may be only a fragment of its pathway.

1. L-alanine dehydrogenase (ALAD_L), EC 1.4.1.1
   L-Alanine + H2O + NAD+ -> H+ + NADH + Ammonium + Pyruvate  (cytosol)
   Genes: WP_013071783.1

2. PUTA3, EC 1.2.1.88
   L-Glutamate 5-semialdehyde + H2O + NAD+ -> L-Glutamate + 2 H+ + NADH  (cytosol)
   Genes: WP_013071220.1

3. Ornithine transacetylase (ORNTAC), EC 2.3.1.35
   N2-Acetyl-L-ornithine + L-Glutamate <-> N-Acetyl-L-glutamate + Ornithine  (cytosol)
   Genes: WP_013070701.1

4. Phosphoserine:homoserine phosphotransferase (STPT1)
   L-Homoserine + O-Phospho-L-serine -> O-Phospho-L-homoserine + L-Serine  (cytosol)

Genes: WP_013071783.1, WP_013070701.1, WP_013071220.1